EMBL GEMs Bosea robiniae DSM 26672: Pentose and glucuronate interconversions
Organism: Bosea robiniae DSM 26672
3 reactions and 2 genes.
The model file names no subsystems; reactions are grouped by the subsystem or pathway that their identifiers have in BiGG, VMH, KEGG or MetaCyc, so a group may be only a fragment of its pathway.

1. Ribitol transport in via proton symporter (Rbtt2)
   H+ [extracellular space] + Ribitol [extracellular space] => H+ [cytosol] + Ribitol [cytosol]

2. Ribitol dehydrogenase (RBTDG), EC 1.1.1.56
   NAD+ + Ribitol <=> H+ + NADH + D-Ribulose  (cytosol)
   Genes: WP_091856769.1

3. RBK Dr (RBK_Dr), EC 2.7.1.16, 2.7.1.47
   ATP + D-Ribulose => ADP + H+ + D-Ribulose 5-phosphate  (cytosol)
   Genes: WP_091856770.1